Non-phosphorylated Entner-Doudoroff pathway in Ketobacter alkanivorans GI5

Genome GCF_002863865.1 (Gammaproteobacteria); 3 of 11 orthologous groups present.

- Gld, Glucose 1-dehydrogenase (COG2303; EC 1.1.5.9): Kalk_RS00700 (WP_101892387.1, 532 aa), Kalk_RS00820 (WP_101892407.1, 545 aa), Kalk_RS01880 (WP_101892590.1, 476 aa), Kalk_RS02165 (WP_101892644.1, 513 aa), Kalk_RS07350 (WP_101893573.1, 549 aa), Kalk_RS10125 (WP_101894133.1, 536 aa), Kalk_RS10240 (WP_101894154.1, 549 aa), Kalk_RS13410 (WP_101894734.1, 639 aa), Kalk_RS16175 (WP_101895241.1, 539 aa)
  a quinone + D-glucose = D-glucono-1,5-lactone + a quinol
- Gnl, Gluconolactonase (COG3386; EC 3.1.1.17): Kalk_RS02625 (WP_101892725.1, 359 aa)
  D-glucono-1,5-lactone + H2O = D-gluconate + H(+)
- GntF, Gluconate kinase (COG1070; EC 2.7.1.12): Kalk_RS02265 (WP_101892663.1, 518 aa)
  D-gluconate + ATP = 6-phospho-D-gluconate + ADP + H(+)
Not found in this genome: Gdh (COG1063), GntK (COG3265), Gad (COG4948), CutA (COG1529), CutB (COG1319), CutC (COG2080), GckA (COG2379), GarK (COG1929)
